A KEGG organism pathway
Organism: Ignavigranum ruoffiae (Prokaryotes > Bacteria > Bacilli > Ignavigranum)
The steps and any description are KEGG's general ones. This genome's genes are matched to them by orthology.
Only part of this genome's gene assignments is listed here.

## Genes
- M0R79_09020: serine O-acetyltransferase [K00640; EC 2.3.1.30]
- M0R79_04590: polysaccharide pyruvyl transferase family protein [K16710]

Name of this pathway: Exopolysaccharide biosynthesis - Ignavigranum ruoffiae
KEGG pathway iru00543
Class: Metabolism > Glycan biosynthesis and metabolism
